Purine nucleoside salvage in Massariosphaeria phaeospora

Class: Purine metabolism. Proteins placed by automatic annotation (unreviewed entries).

Member: purine-nucleoside phosphorylase (EC 2.4.2.1). Genes: BDV95DRAFT_504855 (A0A7C8I6S2)
  a purine D-ribonucleoside + phosphate = a purine nucleobase + alpha-D-ribose 1-phosphate [RHEA:19805]
